EMBL GEMs Tamlana agarivorans JW 26: Glutamate metabolism
Organism: Tamlana agarivorans JW 26
5 reactions and 7 genes.
The model file names no subsystems; reactions are grouped by the subsystem or pathway that their identifiers have in BiGG, VMH, KEGG or MetaCyc, so a group may be only a fragment of its pathway.

1. Glutaminase (GLUNpp), EC 6.3.5.5
   L-Glutamine + H2O → L-Glutamate + Ammonium  (periplasm)
   Genes: WP_067145137.1

2. Glutamine synthetase (GLNS), EC 6.3.1.2
   ATP + L-Glutamate + Ammonium → ADP + L-Glutamine + H+ + Phosphate  (cytosol)
   Genes: WP_067145930.1 or WP_067145932.1

3. Glutaminase (GLUN), EC 6.3.5.5
   L-Glutamine + H2O → L-Glutamate + Ammonium  (cytosol)
   Genes: WP_067149165.1

4. Glutamate dehydrogenase (NADP) (GLUDy), EC 1.4.1.4
   L-Glutamate + H2O + NADP+ ⇌ 2-Oxoglutarate + H+ + NADPH + Ammonium  (cytosol)
   Genes: WP_067145167.1

5. Glutamate synthase (NADPH) (GLUSy), EC 1.4.1.13
   2-Oxoglutarate + L-Glutamine + H+ + NADPH → 2 L-Glutamate + NADP+  (cytosol)
   Genes: WP_067144983.1 and WP_067145592.1